# Protein modification > phosphorylation > protein kinase (TTK)

Organism: Ananas comosus
Source: MapMan bin assignment (PLAZA 5.0)

Genes assigned to this bin (1):
- Aco028691

Identifier: 18.4.16
Parent bin: Protein modification > phosphorylation
